Organism: Haloterrigena turkmenica DSM 5511. Proteins placed by automatic annotation (unreviewed entries).

Sub-pathway: CoA from (R)-pantothenate
Step 3 of 5: phosphopantothenoylcysteine decarboxylase (EC 4.1.1.36); phosphopantothenate--cysteine ligase (CTP) (EC 6.3.2.5). Genes: coaBC (Htur_0886, D2RXU7)
  N-[(R)-4-phosphopantothenoyl]-L-cysteine + H(+) = (R)-4'-phosphopantetheine + CO2 [RHEA:16793]
  (R)-4'-phosphopantothenate + L-cysteine + CTP = N-[(R)-4-phosphopantothenoyl]-L-cysteine + CMP + diphosphate + H(+) [RHEA:19397]
Step 4 of 5: pantetheine-phosphate adenylyltransferase (EC 2.7.7.3). Genes: coaD (Htur_2470, D2RVE7)
  (R)-4'-phosphopantetheine + ATP + H(+) = 3'-dephospho-CoA + diphosphate [RHEA:19801]

Not placed at a step:
Member: 3-methyl-2-oxobutanoate hydroxymethyltransferase (EC 2.1.2.11). Genes: panB (Htur_2573, D2RW21)
  (6R)-5,10-methylene-5,6,7,8-tetrahydrofolate + 3-methyl-2-oxobutanoate + H2O = 2-dehydropantoate + (6S)-5,6,7,8-tetrahydrofolate [RHEA:11824]
Member: aspartate 1-decarboxylase (EC 4.1.1.11). Genes: mfnA (Htur_0805, D2RX89)
  L-aspartate + H(+) = beta-alanine + CO2 [RHEA:19497]
Member: 4-phosphopantoate--beta-alanine ligase (EC 6.3.2.36). Genes: Htur_2675 (D2RWP9)
  (R)-4-phosphopantoate + beta-alanine + ATP = (R)-4'-phosphopantothenate + AMP + diphosphate + H(+) [RHEA:27930]
Member: pantoate kinase (EC 2.7.1.169). Genes: Htur_2679 (D2RWQ2)
  (R)-pantoate + ATP = (R)-4-phosphopantoate + ADP + H(+) [RHEA:28246]
Member: GTP-dependent dephospho-CoA kinase (EC 2.7.1.237). Genes: Htur_3456 (D2RQE1)
  3'-dephospho-CoA + GTP = GDP + CoA + H(+) [RHEA:61156]
Member: 2-dehydropantoate 2-reductase (EC 1.1.1.169). Genes: Htur_3687 (D2RRT2), Htur_0713 (D2RWZ8)
  (R)-pantoate + NAD(+) = 2-dehydropantoate + NADH + H(+) [RHEA:61292]
  (R)-pantoate + NADP(+) = 2-dehydropantoate + NADPH + H(+) [RHEA:16233]

Pathway: coenzyme A biosynthesis (cofactor biosynthesis) in Haloterrigena turkmenica DSM 5511.
